mRNA surveillance pathway - Xenia sp. Carnegie-2017 (soft corals)
KEGG pathway xen03015
Organism: Xenia sp. Carnegie-2017 (soft corals) (Eukaryotes > Animals > other Eumetazoa > Cnidarians)
The steps and any description are KEGG's general ones. This genome's genes are matched to them by orthology.
Only part of this genome's gene assignments is listed here.
Class: Genetic Information Processing > Translation

The mRNA surveillance pathway is a quality control mechanism that detects and degrades abnormal mRNAs. These pathways include nonsense-mediated mRNA decay (NMD), nonstop mRNA decay (NSD), and no-go decay (NGD). NMD is a mechanism that eliminates mRNAs containing premature translation-termination codons (PTCs). In vertebrates, PTCs trigger efficient NMD when located upstream of an exon junction complex (EJC). Upf3, together with Upf1 and Upf2, may signal the presence of the PTC to the 5'end of the transcript, resulting in decapping and rapid exonucleolytic digestion of the mRNA. In the NSD pathway, which targets mRNAs lacking termination codons, the ribosome is believed to translate through the 3' untranslated region and stall at the end of the poly(A) tail. NSD involves an eRF3-like protein, Ski7p, which is hypothesized to bind the empty A site of the ribosome and recruit the exosome to degrade the mRNA from the 3' end. NGD targets mRNAs with stalls in translation elongation for endonucleolytic cleavage in a process involving the Dom34 and Hbs1 proteins.

[Interactions and regulation (reference wiring, genes placed by orthology)]
* 124451364 [NCBP1] binds 124446398 [NCBP2] and 124449482 [UPF1].
* 124436503 [NUDT21] binds 124454703 [CPSF6_7].
* 124440343 [CLP1] binds 124446654 [PCF11].
* The complex of 124445392 [FIP1L1] + 124453760 [CPSF3] + 124441480 [CPSF2] + 124436397 [CPSF1] + 124449616 [CPSF4] binds the complex of 124444398 [PFS2] + 124445894 [WDR82] + 124444987 [SSU72].
* 124441102 [SYMPK] binds the complex of 124443701 [CSTF1] + 124440911 [CSTF2] + 124438050 [CSTF3].
* 124450135 [MSI] binds 124452251 [PABPC].
* 124443749 [ETF1] binds the complex of 124449482 [UPF1] + 124434195 [UPF2] + 124446609 [UPF3].
* The complex of 124449482 [UPF1] + 124434195 [UPF2] + 124446609 [UPF3] binds 124448751 [ERF3].
* 124448751 [ERF3] binds 124452251 [PABPC].
* 124448450 [SMG1] binds 124438827 [PPP2C] group (124438827 [PPP2C], 124446155 [PPP2R1], 124444056 [PPP2R2], 124441408 [PPP2R3], 124441737 [PPP2R3], 124446209 [PPP2R3], 124441461 [PPP2R5], 124442774 [PPP2R5]) and 124439313 [SMG7].
* 124448450 [SMG1] activates 124449482 [UPF1] by phosphorylation and binding.
* 124439313 [SMG7] binds 124451143 [SMG5] and 124449482 [UPF1].
* 124451143 [SMG5] binds 124449482 [UPF1].
* 124438827 [PPP2C] group binds 124451143 [SMG5] and 124434649 [SMG6].
* 124434649 [SMG6] binds 124449482 [UPF1].

[Genes]
* 124437364: mRNA (guanine-N7-)-methyltransferase [K00565; EC 2.1.1.56]
* 124443749: peptide chain release factor subunit 1 [K03265]
* 124448751: peptide chain release factor subunit 3 [K03267]
* 124446155: serine/threonine-protein phosphatase 2A 65 kDa regulatory subunit A alpha isoform-like [K03456]
* 124444056: LOW QUALITY PROTEIN: serine/threonine-protein phosphatase 2A 55 kDa regulatory subunit B delta isoform-like [K04354]
* 124438827: serine/threonine-protein phosphatase 2A catalytic subunit beta isoform [K04382; EC 3.1.3.16]
* 124441102: symplekin [K06100]
* 124433951: protein pelota [K06965]
* 124448450: serine/threonine-protein kinase SMG1 [K08873; EC 2.7.11.1]
* 124434649: protein SMG6 [K11124; EC 3.1.-.-]
* 124451143: protein SMG5 [K11125]
* 124441408: LOW QUALITY PROTEIN: serine/threonine-protein phosphatase 2A regulatory subunit B'' subunit gamma-like [K11583]
* 124441737: serine/threonine-protein phosphatase 2A regulatory subunit B'' subunit gamma-like [K11583]
* 124446209: serine/threonine-protein phosphatase 2A regulatory subunit B'' subunit beta-like [K11583]
* 124441461: serine/threonine-protein phosphatase 2A 56 kDa regulatory subunit gamma isoform-like isoform X1 [K11584]
* 124442774: serine/threonine-protein phosphatase 2A 56 kDa regulatory subunit epsilon isoform-like [K11584]
* 124439553: ATP-dependent RNA helicase UAP56/SUB2 [K12812; EC 5.6.2.7]
* 124457789: RNA-binding protein 8A [K12876]
* 124449415: THO complex subunit 4 [K12881]
* 124451364: nuclear cap-binding protein subunit 1 [K12882]
* 124446398: nuclear cap-binding protein subunit 2 [K12883]
* 124443056: ATP-dependent RNA helicase [K13025; EC 5.6.2.7]
* 124434281: RNA-binding protein FUS [K13098]
* 124441827: pinin [K13114]
* 124452251: polyadenylate-binding protein [K13126]
* 124442345: serine/arginine repetitive matrix protein 1 [K13171]
* 124449714: mRNA-capping enzyme [K13917; EC 2.7.7.50, 3.6.1.74]
* 124442434: nuclear RNA export factor [K14284]
* 124457284: partner of Y14 and mago [K14294]
* 124442309: histone deacetylase complex subunit SAP18-like [K14324]
* 124449482: regulator of nonsense transcripts 1 [K14326; EC 5.6.2.5, 5.6.2.3]
* 124434195: regulator of nonsense transcripts 2 [K14327]
* 124446609: regulator of nonsense transcripts 3 [K14328]
* 124441211: poly(A) polymerase [K14376; EC 2.7.7.19]
* 124436774: polyadenylate-binding protein 2 [K14396]
* 124436503: cleavage and polyadenylation specificity factor subunit 5 [K14397]
* 124454703: cleavage and polyadenylation specificity factor subunit 6/7 [K14398]
* 124440343: polyribonucleotide 5'-hydroxyl-kinase [K14399; EC 2.7.1.78]
* 124446654: pre-mRNA cleavage complex 2 protein Pcf11 [K14400]
* 124436397: cleavage and polyadenylation specificity factor subunit 1 [K14401]
* 124441480: cleavage and polyadenylation specificity factor subunit 2 [K14402]
* 124453760: cleavage and polyadenylation specificity factor subunit 3 [K14403; EC 3.1.27.-]
* 124449616: cleavage and polyadenylation specificity factor subunit 4 [K14404]
* 124445392: pre-mRNA 3'-end-processing factor FIP1 [K14405]
* 124443701: cleavage stimulation factor subunit 1 [K14406]
* 124440911: cleavage stimulation factor subunit 2 [K14407]
* 124438050: cleavage stimulation factor subunit 3 [K14408]
* 124439313: protein SMG7 [K14409]
* 124450135: RNA-binding protein Musashi homolog 2-like [K14411]
* 124445894: WD repeat-containing protein 82-like [K14962]
* 124444398: polyadenylation factor subunit 2 [K15542]
* 124444987: RNA polymerase II subunit A C-terminal domain phosphatase SSU72 [K15544; EC 3.1.3.16]
* 124452519: ATP-dependent RNA helicase DDX19/DBP5 [K18655; EC 5.6.2.7]
* 124441485: nucleoporin GLE1 [K18723]
* 124443667: TAR DNA-binding protein 43 [K23600]
